Organism: Hufsiella ginkgonis. Proteins placed by automatic annotation (unreviewed entries).

Member: glutathione gamma-glutamate hydrolase (EC 3.4.19.13); gamma-glutamyltransferase (EC 2.3.2.2). Genes: ggt (GS398_21655, A0A7K1Y510)
  glutathione + H2O = L-cysteinylglycine + L-glutamate [RHEA:28807]
  an N-terminal (5-L-glutamyl)-[peptide] + an alpha-amino acid = 5-L-glutamyl amino acid + an N-terminal L-alpha-aminoacyl-[peptide] [RHEA:23904]
  an S-substituted glutathione + H2O = an S-substituted L-cysteinylglycine + L-glutamate [RHEA:59468]

Pathway: glutathione metabolism (sulfur metabolism) in Hufsiella ginkgonis.
